Organism: Populus trichocarpa
Source: MapMan bin assignment (PLAZA 5.0)

Genes assigned to this bin (4):
LOC7495105, LOC7458869, LOC18109811, LOC18097776

MapMan bin: Secondary metabolism > phenolics > flavonoid biosynthesis > flavonols > flavonol synthase
Identifier: 9.2.2.6.1
Parent bin: Secondary metabolism > phenolics > flavonoid biosynthesis > flavonols
